Organism: Pseudonocardia oroxyli. Proteins placed by automatic annotation (unreviewed entries).

Sub-pathway: UDP from UMP (UMPK route)
Step 1 of 1: UMP kinase (EC 2.7.4.22). Genes: pyrH (SAMN05216377_104328, A0A1G7KF60)
  UMP + ATP = UDP + ADP [RHEA:24400]

Sub-pathway: CTP from UDP
Step 2 of 2: CTP synthase (glutamine hydrolyzing) (EC 6.3.4.2). Genes: pyrG (SAMN05216377_111205, A0A1G7U1H3)
  UTP + L-glutamine + ATP + H2O = CTP + L-glutamate + ADP + phosphate + 2 H(+) [RHEA:26426]
  UTP + NH4(+) + ATP = CTP + ADP + phosphate + 2 H(+) [RHEA:16597]
  L-glutamine + H2O = L-glutamate + NH4(+) [RHEA:15889]

Pathway: CTP biosynthesis via de novo pathway (pyrimidine metabolism) in Pseudonocardia oroxyli.
